One subsystem of EMBL GEMs Oceanibulbus indolifex HEL 45, a genome-scale metabolic model of Oceanibulbus indolifex HEL 45: 24 reactions and 2 genes.
The model file names no subsystems; reactions are grouped by the subsystem or pathway that their identifiers have in BiGG, VMH, KEGG or MetaCyc, so a group may be only a fragment of its pathway.

1. 3 Hydroxyacyl ACPCoA Transacylase
   (R)-3-Hydroxydecanoyl-[acyl-carrier protein] + CoA <-> Acyl carrier protein + (R)-Hydroxydecanoyl-CoA  (cytosol)

2. 3 Hydroxyacyl ACPCoA Transacylase
   (R)-3-Hydroxydodecanoyl-[acyl-carrier protein] + CoA <-> Acyl carrier protein + (R)-3-Hydroxydodecanoyl-CoA  (cytosol)

3. 3 Hydroxyacyl ACPCoA Transacylase
   (R)-3-Hydroxytetradecanoyl-[acyl-carrier protein] + CoA <-> Acyl carrier protein + (R)-3-hydroxytetradecanoyl-coa  (cytosol)

4. 3 Hydroxyacyl ACPCoA Transacylase
   (R)-3-Hydroxyhexanoyl-[acyl-carrier protein] + CoA <-> Acyl carrier protein + (R)-Hydroxyhexanoyl-CoA  (cytosol)

5. 3 Hydroxyacyl ACPCoA Transacylase
   (R)-3-Hydroxyoctanoyl-[acyl-carrier protein] + CoA <-> Acyl carrier protein + (R)-Hydroxyoctanoyl-CoA  (cytosol)

6. PHAPC80
   (R)-Hydroxyoctanoyl-CoA + Medium-chain length Polyhydroxyalkanoate growing. -> CoA + C8:0-Medium-chain length Polyhydroxyalkanoate.  (cytosol)
   Genes: WP_040700970.1

7. DPHAPC80
   CoA + C8:0-Medium-chain length Polyhydroxyalkanoate. -> (R)-Hydroxyoctanoyl-CoA + Medium-chain length Polyhydroxyalkanoate growing.  (cytosol)

8. 3R  3 Hydroxyacyl CoANADP oxidoreductase, EC 1.1.1.36
   3-Oxooctanoyl-CoA + H+ + NADPH <-> NADP+ + (R)-Hydroxyoctanoyl-CoA  (cytosol)
   Genes: WP_007119971.1

9. PHAPC100
   (R)-Hydroxydecanoyl-CoA + Medium-chain length Polyhydroxyalkanoate growing. -> CoA + C10:0-Medium-chain length Polyhydroxyalkanoate.  (cytosol)
   Genes: WP_040700970.1

10. DPHAPC100
   CoA + C10:0-Medium-chain length Polyhydroxyalkanoate. -> (R)-Hydroxydecanoyl-CoA + Medium-chain length Polyhydroxyalkanoate growing.  (cytosol)

11. 3R  3 Hydroxyacyl CoANADP oxidoreductase, EC 1.1.1.36
   3-Oxodecanoyl-CoA + H+ + NADPH <-> NADP+ + (R)-Hydroxydecanoyl-CoA  (cytosol)
   Genes: WP_007119971.1

12. PHAPC120
   (R)-3-Hydroxydodecanoyl-CoA + Medium-chain length Polyhydroxyalkanoate growing. -> CoA + C12:0-Medium-chain length Polyhydroxyalkanoate.  (cytosol)
   Genes: WP_040700970.1

13. DPHAPC120
   CoA + C12:0-Medium-chain length Polyhydroxyalkanoate. -> (R)-3-Hydroxydodecanoyl-CoA + Medium-chain length Polyhydroxyalkanoate growing.  (cytosol)

14. R  Hydroxyacyl CoANADP oxidoreductase
   3-Oxododecanoyl-CoA + H+ + NADPH <-> NADP+ + (R)-3-Hydroxydodecanoyl-CoA  (cytosol)
   Genes: WP_007119971.1

15. PHAPC121
   (R)-Hydroxydodecanoyl-5-en-CoA + Medium-chain length Polyhydroxyalkanoate growing. -> CoA + C12:1-Medium-chain length Polyhydroxyalkanoate.  (cytosol)
   Genes: WP_040700970.1

16. DPHAPC121
   CoA + C12:1-Medium-chain length Polyhydroxyalkanoate. -> (R)-Hydroxydodecanoyl-5-en-CoA + Medium-chain length Polyhydroxyalkanoate growing.  (cytosol)

17. PHAPC140
   (R)-3-hydroxytetradecanoyl-coa + Medium-chain length Polyhydroxyalkanoate growing. -> CoA + C14:0-Medium-chain length Polyhydroxyalkanoate.  (cytosol)
   Genes: WP_040700970.1

18. DPHAPC140
   CoA + C14:0-Medium-chain length Polyhydroxyalkanoate. -> (R)-3-hydroxytetradecanoyl-coa + Medium-chain length Polyhydroxyalkanoate growing.  (cytosol)

19. 3R  3 Hydroxyacyl CoANADP oxidoreductase, EC 1.1.1.36
   3-Oxotetradecanoyl-CoA + H+ + NADPH <-> NADP+ + (R)-3-hydroxytetradecanoyl-coa  (cytosol)
   Genes: WP_007119971.1

20. PHAPC141
   (R)-3-hydroxy-cis-myristol-7-eoyl-CoA + Medium-chain length Polyhydroxyalkanoate growing. -> CoA + C14:1-Medium-chain length Polyhydroxyalkanoate.  (cytosol)
   Genes: WP_040700970.1

21. DPHAPC141
   CoA + C14:1-Medium-chain length Polyhydroxyalkanoate. -> (R)-3-hydroxy-cis-myristol-7-eoyl-CoA + Medium-chain length Polyhydroxyalkanoate growing.  (cytosol)

22. PHAPC60
   (R)-Hydroxyhexanoyl-CoA + Medium-chain length Polyhydroxyalkanoate growing. -> CoA + C6:0-Medium-chain length Polyhydroxyalkanoate  (cytosol)
   Genes: WP_040700970.1

23. DPHAPC60
   CoA + C6:0-Medium-chain length Polyhydroxyalkanoate -> (R)-Hydroxyhexanoyl-CoA + Medium-chain length Polyhydroxyalkanoate growing.  (cytosol)

24. 3R  3 Hydroxyacyl CoANADP oxidoreductase, EC 1.1.1.36
   3-Oxohexanoyl-CoA + H+ + NADPH <-> NADP+ + (R)-Hydroxyhexanoyl-CoA  (cytosol)
   Genes: WP_007119971.1

Genes: WP_040700970.1, WP_007119971.1

Subsystem: PHAs Metabolism